OB05G25870 targets
Oryza brachyantha, PlantRegMap

Method: promoter motif matches that lie in conserved elements or pass the FunTFBS conservation filter

Targets with a functional binding site (FunTFBS) (36):
EPlOBRG00000000260, EPlOBRG00000000453, EPlOBRG00000000828, EPlOBRG00000001311, OB0044G10120, OB0097G10070, OB01G13310, OB01G25670, OB01G38800, OB01G40200, OB01G43660, OB01G55130, OB02G12560, OB02G18250, OB02G21030, OB02G28910, OB03G11530, OB03G21670, OB03G23850, OB03G23860, OB03G37350, OB05G19260, OB05G23870, OB06G19180, OB06G25120,
OB07G13970, OB07G23360, OB07G24640, OB09G11650, OB10G10750, OB10G21740, OB10G26200, OB11G13120, OB11G16880, OB12G13260, OB12G14020

Targets with a motif in a conserved element (56):
EPlOBRG00000000687, EPlOBRG00000000693, EPlOBRG00000000825, EPlOBRG00000000844, EPlOBRG00000001049, EPlOBRG00000001050, EPlOBRG00000001133, EPlOBRG00000002044, EPlOBRG00000002058, OB01G17800, OB01G22720, OB01G27210, OB01G28090, OB01G44030, OB01G47890, OB02G13540, OB02G18750, OB02G18760, OB02G19680, OB02G28850, OB02G40510, OB02G42530, OB02G42540, OB02G43730, OB03G11760,
OB03G25570, OB03G28770, OB03G30190, OB03G39310, OB03G43720, OB03G45450, OB04G13670, OB04G35460, OB05G26810, OB06G10360, OB06G19290, OB06G25370, OB06G28100, OB07G12790, OB07G15720, OB07G18050, OB07G20010, OB07G20870, OB07G25570, OB07G27760, OB08G11720, OB08G27710, OB08G30340, OB09G19810, OB09G24080,
OB09G24460, OB10G10740, OB10G26350, OB12G15620, OB12G25170, OB12G25970
